# Terpenoid backbone biosynthesis - Thiobacillus denitrificans
KEGG pathway tbd00900
Organism: Thiobacillus denitrificans (Prokaryotes > Bacteria > Betaproteobacteria > Thiobacillus)
The steps and any description are KEGG's general ones. This genome's genes are matched to them by orthology.
Class: Metabolism > Metabolism of terpenoids and polyketides

[C5 isoprenoid biosynthesis, non-mevalonate pathway (module M00096, partly present)]
1) D-Glyceraldehyde 3-phosphate + Pyruvate <=> 1-Deoxy-D-xylulose 5-phosphate. Pyruvate + D-Glyceraldehyde 3-phosphate <=> 1-Deoxy-D-xylulose 5-phosphate + CO2 (R05636, EC 2.2.1.7). Catalysed by 1-deoxy-D-xylulose-5-phosphate synthase: Tbd_0879.
2) 1-Deoxy-D-xylulose 5-phosphate => 2-C-Methyl-D-erythritol 4-phosphate. 2-C-Methyl-D-erythritol 4-phosphate + NADP+ <=> 1-Deoxy-D-xylulose 5-phosphate + NADPH + H+ (R05688, EC 1.1.1.267). Catalysed by 1-deoxy-D-xylulose-5-phosphate reductoisomerase: Tbd_0791.
3) 2-C-Methyl-D-erythritol 4-phosphate => 4-(Cytidine 5'-diphospho)-2-C-methyl-D-erythritol. 2-C-Methyl-D-erythritol 4-phosphate + CTP <=> 4-(Cytidine 5'-diphospho)-2-C-methyl-D-erythritol + Diphosphate (R05633, EC 2.7.7.60). Catalysed by 2-C-methyl-D-erythritol 4-phosphate cytidylyltransferase: Tbd_1003.
4) 4-(Cytidine 5'-diphospho)-2-C-methyl-D-erythritol => 2-Phospho-4-(cytidine 5'-diphospho)-2-C-methyl-D-erythritol. 4-(Cytidine 5'-diphospho)-2-C-methyl-D-erythritol + ATP <=> 2-Phospho-4-(cytidine 5'-diphospho)-2-C-methyl-D-erythritol + ADP (R05634, EC 2.7.1.148). Catalysed by 4-diphosphocytidyl-2-C-methyl-D-erythritol kinase: Tbd_0386.
5) 2-Phospho-4-(cytidine 5'-diphospho)-2-C-methyl-D-erythritol => 2-C-Methyl-D-erythritol 2,4-cyclodiphosphate. 2-Phospho-4-(cytidine 5'-diphospho)-2-C-methyl-D-erythritol <=> 2-C-Methyl-D-erythritol 2,4-cyclodiphosphate + CMP (R05637, EC 4.6.1.12). Catalysed by 2-C-methyl-D-erythritol 2,4-cyclodiphosphate synthase: Tbd_1004.
6) 2-C-Methyl-D-erythritol 2,4-cyclodiphosphate => 1-Hydroxy-2-methyl-2-butenyl 4-diphosphate. 2-C-Methyl-D-erythritol 2,4-cyclodiphosphate + 2 Reduced ferredoxin <=> 1-Hydroxy-2-methyl-2-butenyl 4-diphosphate + H2O + 2 Oxidized ferredoxin (R08689, EC 1.17.7.1). Catalysed by (E)-4-hydroxy-3-methylbut-2-enyl-diphosphate synthase: Tbd_0594. Alternatively: 1-Hydroxy-2-methyl-2-butenyl 4-diphosphate + H2O + Oxidized flavodoxin <=> 2-C-Methyl-D-erythritol 2,4-cyclodiphosphate + Reduced flavodoxin (R10859, EC 1.17.7.3). Catalysed by (E)-4-hydroxy-3-methylbut-2-enyl-diphosphate synthase: Tbd_0594.
7) 1-Hydroxy-2-methyl-2-butenyl 4-diphosphate => Isopentenyl diphosphate. 1-Hydroxy-2-methyl-2-butenyl 4-diphosphate + 2 Reduced ferredoxin + 2 H+ <=> Isopentenyl diphosphate + 2 Oxidized ferredoxin + H2O (R05884, EC 1.17.7.4). Catalysed by 4-hydroxy-3-methylbut-2-en-1-yl diphosphate reductase: Tbd_1860.
8) Isopentenyl diphosphate <=> Dimethylallyl diphosphate. Reaction R01123. No gene is listed for this step.

[C10-C20 isoprenoid biosynthesis, bacteria (module M00364, partly present)]
1) Dimethylallyl diphosphate + Isopentenyl diphosphate => Geranyl diphosphate. Dimethylallyl diphosphate + Isopentenyl diphosphate <=> Diphosphate + Geranyl diphosphate (R01658, EC 2.5.1.1). Catalysed by farnesyl diphosphate synthase: Tbd_0880.
2) Geranyl diphosphate + Isopentenyl diphosphate => trans,trans-Farnesyl diphosphate. Geranyl diphosphate + Isopentenyl diphosphate <=> Diphosphate + trans,trans-Farnesyl diphosphate (R02003, EC 2.5.1.10). Catalysed by farnesyl diphosphate synthase: Tbd_0880.
3) trans,trans-Farnesyl diphosphate + Isopentenyl diphosphate => Geranylgeranyl diphosphate. Reaction R02061. No gene is listed for this step.

[Further reactions]
- trans-Anhydromevalonate 5-phosphate => Isopentenyl phosphate. trans-Anhydromevalonate 5-phosphate <=> Isopentenyl phosphate + CO2 (R12895, EC 4.1.1.126). Catalysed by flavin prenyltransferase: Tbd_0526.
- 1-Hydroxy-2-methyl-2-butenyl 4-diphosphate => Dimethylallyl diphosphate. Dimethylallyl diphosphate + 2 Oxidized ferredoxin + H2O <=> 1-Hydroxy-2-methyl-2-butenyl 4-diphosphate + 2 Reduced ferredoxin + 2 H+ (R08210, EC 1.17.7.4). Catalysed by 4-hydroxy-3-methylbut-2-en-1-yl diphosphate reductase: Tbd_1860.
- trans,trans-Farnesyl diphosphate => di-trans,poly-cis-Undecaprenyl diphosphate. trans,trans-Farnesyl diphosphate + 8 Isopentenyl diphosphate <=> di-trans,poly-cis-Undecaprenyl diphosphate + 8 Diphosphate (R06447, EC 2.5.1.31). Catalysed by undecaprenyl diphosphate synthase: Tbd_0789.
- trans,trans-Farnesyl diphosphate => all-trans-Octaprenyl diphosphate. trans,trans-Farnesyl diphosphate + 5 Isopentenyl diphosphate <=> all-trans-Octaprenyl diphosphate + 5 Diphosphate (R09248, EC 2.5.1.90). Catalysed by octaprenyl-diphosphate synthase: Tbd_0863.
